Klebsiella pneumoniae Kp_Goe_149473
===================================

Carbohydrate-active enzymes of this genome, by CAZy family (locus or protein name [GenBank protein]).
Taxonomy ID: 573
Lineage: cellular organisms; Bacteria; Pseudomonadati; Pseudomonadota; Gammaproteobacteria; Enterobacterales; Enterobacteriaceae; Klebsiella; complex; Klebsiella pneumoniae
Glycoside Hydrolases (GH) in 65 proteins; GlycosylTransferases (GT) in 42 proteins; Polysaccharide Lyases (PL) in 1 proteins; Carbohydrate Esterases (CE) in 5 proteins; Carbohydrate-Binding Modules (CBM) in 13 proteins

GH1 (8): BB750_18720 [APP36380.1]; BB750_06960 [APP34261.1]; BB750_12580 [APP35263.1]; BB750_05780 [APP34046.1]; BB750_05870 [APP34063.1]; BB750_04405 [APP33786.1]; BB750_08580 [APP34555.1]; BB750_04845 [APP33867.1]
GH2 (1): BB750_14525 (fragment) [APP35617.1]
GH3 (2): BB750_08620 [APP34563.1]; BB750_17355 [APP36135.1]
GH4 (7): BB750_00105 [APP32991.1]; BB750_24650 [APP38221.1]; BB750_25440 [APP37606.1]; BB750_14065 [APP35534.1]; BB750_16625 [APP36005.1]; BB750_15845 [APP35864.1]; BB750_00530 [APP33064.1]
GH5+CBM35 (1): BB750_05775 [APP34045.1]
GH8 (2): BB750_01300 [APP33205.1]; BB750_01260 [APP33198.1]
GH13 (4): BB750_09920 [APP34791.1]; BB750_13265 [APP35392.1]; BB750_24640 [APP37459.1]; BB750_00995 [APP33152.1]
GH18 (1): BB750_16810 [APP36039.1]
GH23 (5): BB750_04055 [APP33718.1]; BB750_25785 [APP37673.1]; BB750_06665 [APP34204.1]; BB750_10570 (EmtA) [APP34907.1]; BB750_23515 [APP38214.1]
GH23+CBM50+CBM50 (1): BB750_22220 [APP37016.1]
GH24 (1): BB750_09680 [APP34751.1]
GH31 (2): BB750_00520 [APP33062.1]; BB750_18695 [APP36376.1]
GH32 (2): BB750_20605 [APP36715.1]; BB750_04785 [APP38041.1]
GH36 (1): BB750_27110 [APP37908.1]
GH37 (2): BB750_10580 (TreA) [APP34909.1]; BB750_01375 (TreF) [APP33220.1]
GH42 (1): BB750_21070 [APP36803.1]
GH43 (1): BB750_22815 [APP37123.1]
GH43+CBM91 (2): BB750_24275 [APP37394.1]; BB750_03955 [APP33700.1]
GH53 (1): BB750_21075 [APP36804.1]
GH77 (1): BB750_01815 [APP33305.1]
GH78 (1): BB750_12980 [APP35338.1]
GH102 (1): BB750_05215 [APP33937.1]
GH103 (1): BB750_05960 [APP34081.1]
GH104 (1): BB750_03550 [APP33622.1]
GH105 (1): BB750_10085 [APP34821.1]
GH108 (1): BB750_16110 [APP35912.1]
GH186 (2): BB750_17580 (MdoG) [APP36178.1]; BB750_12670 (MdoD) [APP35281.1]
GHnc (6): BB750_28125 [APP38317.1]; BB750_01005 [APP33153.1]; BB750_09450 [APP34712.1]; BB750_30035 [APP38667.1]; BB750_30305 [APP38734.1]; BB750_17400 [APP36143.1]
GT2 (11): BB750_09065 [APP34641.1]; BB750_08955 [APP38068.1]; BB750_01240 [APP33194.1]; BB750_00790 [APP33111.1]; BB750_09075 [APP34643.1]; BB750_01490 [APP33243.1]; BB750_17575 [APP36177.1]; BB750_25370 [APP37593.1]; BB750_01290 (BcsA) [APP33204.1]; BB750_00800 [APP33113.1]; BB750_00865 [APP33126.1]
GT4 (5): BB750_08970 [APP34626.1]; BB750_00805 [APP33114.1]; BB750_00810 [APP33115.1]; BB750_09070 [APP34642.1]; BB750_08965 [APP34625.1]
GT5 (1): BB750_01760 [APP33294.1]
GT9 (5): BB750_16915 [APP36059.1]; BB750_00845 [APP33122.1]; BB750_00815 [APP33116.1]; BB750_00840 [APP33121.1]; BB750_00825 [APP33118.1]
GT19 (1): BB750_22375 [APP37040.1]
GT20 (1): BB750_10070 [APP34818.1]
GT26 (1): BB750_26610 [APP37818.1]
GT28 (1): BB750_22920 [APP37143.1]
GT30 (1): BB750_00795 [APP33112.1]
GT35 (2): BB750_01810 [APP33304.1]; BB750_01765 [APP33295.1]
GT51 (4): BB750_01915 [APP33325.1]; BB750_06835 [APP34237.1]; BB750_02730 [APP33477.1]; BB750_22535 [APP37071.1]
GT56 (1): BB750_26620 [APP37820.1]
GT73 (1): BB750_00835 [APP33120.1]
GT83 (1): BB750_01505 [APP33246.1]
GT111+GT8 (1): BB750_09055 [APP34639.1]
GT119 (2): BB750_22925 [APP37144.1]; BB750_19730 [APP36551.1]
GT120 (1): BB750_26615 [APP37819.1]
GT121 (1): BB750_00830 [APP33119.1]
PL22 (1): BB750_04750 [APP33850.1]
CE4 (1): BB750_13535 [APP35442.1]
CE4+GH153 (1): BB750_25365 (PgaB) [APP37592.1]
CE8 (1): BB750_19045 [APP36440.1]
CE9 (1): BB750_19555 [APP36524.1]
CE11 (1): BB750_22890 [APP37137.1]
CBM34+GH13 (1): BB750_21525 [APP36889.1]
CBM41+CBM48+GH13 (1): BB750_22555 [APP37075.1]
CBM48+GH13 (2): BB750_01745 [APP33291.1]; BB750_01750 [APP33292.1]
CBM50 (4): BB750_13840 [APP35495.1]; BB750_04480 [APP33799.1]; BB750_10175 [APP34839.1]; BB750_05600 (NlpD) [APP34013.1]